L-methionine biosynthesis via salvage pathway in Nocardia terpenica

Class: Amino-acid biosynthesis. Proteins placed by automatic annotation (unreviewed entries).

Sub-pathway: S-methyl-5-thio-alpha-D-ribose 1-phosphate from S-methyl-5'-thioadenosine (phosphorylase route)
Step 1 of 1: S-methyl-5'-thioadenosine phosphorylase (EC 2.4.2.28). Genes: mtnP (AWN90_15965, A0A164IHP7)
  S-methyl-5'-thioadenosine + phosphate = 5-(methylsulfanyl)-alpha-D-ribose 1-phosphate + adenine [RHEA:11852]

Sub-pathway: L-methionine from S-methyl-5-thio-alpha-D-ribose 1-phosphate
Step 1 of 6: S-methyl-5-thioribose-1-phosphate isomerase (EC 5.3.1.23); methylthioribulose 1-phosphate dehydratase (EC 4.2.1.109). Genes: mtnA (AWN90_29485, A0A164LZP8)
  5-(methylsulfanyl)-alpha-D-ribose 1-phosphate = 5-(methylsulfanyl)-D-ribulose 1-phosphate [RHEA:19989]
  5-(methylsulfanyl)-D-ribulose 1-phosphate = 5-methylsulfanyl-2,3-dioxopentyl phosphate + H2O [RHEA:15549]
Step 3 of 6: acireductone synthase (EC 3.1.3.77). Genes: mtnC (AWN90_29475, A0A164LZJ3)
  5-methylsulfanyl-2,3-dioxopentyl phosphate + H2O = 1,2-dihydroxy-5-(methylsulfanyl)pent-1-en-3-one + phosphate [RHEA:21700]
Step 5 of 6: acireductone dioxygenase (Ni(2+)-requiring) (EC 1.13.11.53); acireductone dioxygenase (Fe(2+)-requiring) (EC 1.13.11.54). Genes: mtnD (AWN90_29480, A0A164LZM4)
  1,2-dihydroxy-5-(methylsulfanyl)pent-1-en-3-one + O2 = 3-(methylsulfanyl)propanoate + CO + formate + 2 H(+) [RHEA:14161]
  1,2-dihydroxy-5-(methylsulfanyl)pent-1-en-3-one + O2 = 4-methylsulfanyl-2-oxobutanoate + formate + 2 H(+) [RHEA:24504]
